# KBTBD8
Organism: Homo sapiens

Predicted complexes listed under this subunit:
- MOG, KBTBD8 [hu.MAP]
- KBTBD8, KLHL29 [hu.MAP3]
- MOG, KBTBD8, KLHL29 [hu.MAP2]
- KBTBD8, KLHL29, GAN [hu.MAP3]
- KBTBD8, KLHL29, GAN, WDR76 [hu.MAP2]
- KBTBD8, ADCY10, ZNF692, BAZ2A [hu.MAP3]
- MOG, KBTBD8, KLHL29, GAN, WDR76 [hu.MAP2]
- MOG, CSPP1, KBTBD8, KLHL29, GAN, WDR76, ATP23 [hu.MAP2]